Organism: Dentipellis fragilis. Proteins placed by automatic annotation (unreviewed entries).

Other members. Genes: EVG20_g2719 (A0A4Y9Z6Y3), EVG20_g225 (A0A4Y9ZFX9)

Pathway: selenocysteinyl-tRNA(Sec) biosynthesis (aminoacyl-trna biosynthesis) in Dentipellis fragilis.
